A KEGG organism pathway
Organism: Paenibacillus salivarius (Prokaryotes > Bacteria > Bacilli > Paenibacillus)
Genes are placed on KEGG's reference pathway by orthology. The organism may not use every step.
Only part of this genome's gene assignments is listed here.

## Reactions
* Anthraniloyl-CoA => 2-Methylquinolin-4-ol. Anthraniloyl-CoA + 2 Malonyl-CoA <=> 2-Methylquinolin-4-ol + 3 CO2 + 3 CoA (R12049, EC 2.3.1.-). Catalysed by acyl carrier protein: acpP (ACSFXJ_15875).

This pathway is Biosynthesis of various antibiotics - Paenibacillus salivarius.
KEGG pathway pady00998
Class: Metabolism > Biosynthesis of other secondary metabolites
